One subsystem of 2382163.3 (emmamglass/ProbioticsAndWomensHealth), a genome-scale metabolic model of Streptococcus koreensis: 13 reactions and 17 genes.
The model file names no subsystems; reactions are grouped by the subsystem or pathway that their identifiers have in BiGG, VMH, KEGG or MetaCyc, so a group may be only a fragment of its pathway.
The model names genes by KEGG entries, such as vei:Veis_0353. These are probably homologs, not this organism's own genes.

- 2-Phenylacetamide + H2O + H+ <=> PACT + NH3 in the cytosol. 2-phenylacetamide amidohydrolase (EC 3.5.1.4), encoded by vei:Veis_0353 or lagg:B0E33_10030.
- ATP + CoA + PACT => Phenylacetyl-CoA + PPi + AMP + 2 H+ in the cytosol. Phenylacetate-Coa Ligase (EC 6.2.1.30), encoded by dalk:DSCA_28400 or mrm:A7982_07552 or dov:DSCO28_35770 or hau:Haur_0374 or dba:Dbac_1405 or dwd:DSCW_47150.
- H2O + Phenylacetyl-CoA => 2-phenylacetate + CoA + H+ in the cytosol. R09840 (EC 3.1.2.-), encoded by euc:EC1_17990.
- NADPH + O2 + H+ + Phenylacetyl-CoA => H2O + NADP + 2-(1,2-Epoxy-1,2-dihydrophenyl)acetyl-CoA in the cytosol. Phenylacetyl-Coa:Oxygen Oxidoreductase (1,2-Epoxidizing) (EC 1.14.13.149), encoded by aai:AARI_24310.
- (5Z)-7-carboxy-3-oxohept-5-enoyl-CoA + CoA <=> 5-Carboxy-2-pentenoyl-CoA + Acetyl-CoA in the cytosol. 3-oxo-5,6-dehydrosuberyl-CoA thiolase (EC 2.3.1.16), encoded by nfa:NFA_41970.
- NAD + CoA + Acetaldehyde <=> NADH + Acetyl-CoA + H+ in the cytosol. Acetaldehyde Dehydrogenase (Acetylating) (EC 1.2.1.10), encoded by ski:D7D50_02750.
- (3S)-3-Hydroxyadipyl-CoA <=> H2O + 5-Carboxy-2-pentenoyl-CoA in the cytosol. 2,3-Dehydroadipyl-Coa Hydratase (EC 4.2.1.17), encoded by dex:HWD60_13890.
- 2-Oxepin-2(3H)-ylideneacetyl-CoA => 2-(1,2-Epoxy-1,2-dihydrophenyl)acetyl-CoA in the cytosol. 2-(1,2-Epoxy-1,2-Dihydrophenyl)Acetyl-Coa Isomerase (EC 5.3.3.18), encoded by nfa:NFA_41970.
- L-Glutamate + Phenylpyruvate <=> 2-Oxoglutarate + L-Phenylalanine in the cytosol. Phenylalanine Transaminase (EC 2.6.1.1, 2.6.1.5, 2.6.1.57), encoded by mdv:C5Q96_00430.
- Hippurate + H2O <=> Glycine + Benzoate in the cytosol. N-Benzoylglycine amidohydrolase (EC 3.5.1.32), encoded by eah:FA04_00970.
- Caffeoyl-CoA + S-Adenosyl-L-methionine <=> Feruloyl-CoA + S-Adenosyl-homocysteine + H+ in the cytosol. Caffeoyl-CoA O-methyltransferase (EC 2.1.1.104), encoded by bce:BC4378.
- 2-Hydroxy-6-ketononatrienedioate + H2O => Oxopent-4-enoate + H+ + Fumarate in the cytosol. 2-hydroxy-6-ketononotrienedioate hydrolase (EC 3.7.1.-, 3.7.1.14), encoded by cdiv:CPM_0520.
- 2-Hydroxy-6-oxonona-2,4-diene-1,9-dioate + H2O => Succinate + H+ + Oxopent-4-enoate in the cytosol. 2-Hydroxy-6-Oxonona-2,4-Diene-1,9-Dioate Succinylhydrolase (EC 3.7.1.-, 3.7.1.14), encoded by cdiv:CPM_0520.

Subsystem: Phenylalanine metabolism